Target: Ltap1
Organism: Mus musculus (translated from human by orthology)
Identifier: Q8R092
Protein name: Lipid transport auxiliary protein 1

Regulation collected from pathway and interaction resources:
Ar (Androgen receptor) regulates transcription of Ltap1 [HTRIdb; PMID 20610535]